# Calcium signaling pathway - Mus caroli (Ryukyu mouse)
KEGG pathway mcal04020
Organism: Mus caroli (Ryukyu mouse) (Eukaryotes > Animals > Mammals > Rodents)
Projected from a reference pathway through KEGG orthologs, so not all of it need apply to this organism.
Class: Environmental Information Processing > Signal transduction

Ca2+ that enters the cell from the outside is a principal source of signal Ca2+. Entry of Ca2+ is driven by the presence of a large electrochemical gradient across the plasma membrane. Cells use this external source of signal Ca2+ by activating various entry channels with widely different properties. The voltage-operated channels (VOCs) are found in excitable cells and generate the rapid Ca2+ fluxes that control fast cellular processes. There are many other Ca2+-entry channels, such as the receptor-operated channels (ROCs), for example the NMDA (N-methyl-D-aspartate) receptors (NMDARs) that respond to glutamate. There also are second-messenger-operated channels (SMOCs) and store-operated channels (SOCs). The other principal source of Ca2+ for signalling is the internal stores that are located primarily in the endoplasmic/sarcoplasmic reticulum (ER/SR), in which inositol-1,4,5-trisphosphate receptors (IP3Rs) or ryanodine receptors (RYRs) regulate the release of Ca2+. The principal activator of these channels is Ca2+ itself and this process of Ca2+-induced Ca2+ release is central to the mechanism of Ca2+ signalling. Various second messengers or modulators also control the release of Ca2+. IP3, which is generated by pathways using different isoforms of phospholipase C (PLCbeta, delta, epsilon, gamma and zeta), regulates the IP3Rs. Cyclic ADP-ribose (cADPR) releases Ca2+ via RYRs. Nicotinic acid adenine dinucleotide phosphate (NAADP) may activate a distinct Ca2+ release mechanism on separate acidic Ca2+ stores. Ca2+ release via the NAADP-sensitive mechanism may also feedback onto either RYRs or IP3Rs. cADPR and NAADP are generated by CD38. This enzyme might be sensitive to the cellular metabolism, as ATP and NADH inhibit it. The influx of Ca2+ from the environment or release from internal stores causes a very rapid and dramatic increase in cytoplasmic calcium concentration, which has been widely exploited for signal transduction. Some proteins, such as troponin C (TnC) involved in muscle contraction, directly bind to and sense Ca2+. However, in other cases Ca2+ is sensed through intermediate calcium sensors such as calmodulin (CALM).

Interactions and regulation (reference wiring, genes placed by orthology)
* Slc8a2/Slc8a1/Slc8a3 is linked to Sodium cation and Calcium cation (relation type not given).
* Calcium cation is linked to Plcd3/Plcd1/Plcd4 and Mcu (relation type not given).
* Plcd3/Plcd1/Plcd4 is linked to Itpr1/Itpr2/Itpr3 via D-myo-Inositol 1,4,5-trisphosphate.
* Plcd3/Plcd1/Plcd4 is linked to Prkca/Prkcb/Prkcg via Diacylglycerol.
* Itpr1/Itpr2/Itpr3 is linked to Calcium cation (relation type not given).
* Prkca/Prkcb/Prkcg is linked to Calcium cation (relation type not given).
* Chrm1 group (Chrm1, Chrm3, Chrm5, Adrb1, Adrb2, Adrb3, Drd1, Hrh2, Htr4, Htr5a, Htr6, Htr7, Adora2a, Adora2b, Drd5, 110301108 [HTR5]) activates Gnas/Gnal/110308334 [GNAS].
* Gnas/Gnal/110308334 [GNAS] activates Adcy1 group (Adcy1, Adcy2, Adcy3, Adcy4, Adcy7, Adcy8, Adcy9).
* Adcy1 group is linked to Prkacb/Prkaca via 3',5'-Cyclic AMP.
* Prkacb/Prkaca inhibits Pln by phosphorylation.
* Pln inhibits Atp2a2/Atp2a3/Atp2a1.
* Atp2a2/Atp2a3/Atp2a1 is linked to Calcium cation (relation type not given).
* Atp2b2 group (Atp2b2, Atp2b3, Atp2b4, Atp2b1) is linked to Calcium cation (relation type not given).
* Stim1/Stim2 activates Orai1/Orai2/Orai3.
* Orai1/Orai2/Orai3 is linked to Calcium cation (relation type not given).
* Sln group (Sln, Mrln, Arln, Erln, 110287928 [ALN], 110312321 [ALN]) inhibits Atp2a2/Atp2a3/Atp2a1.
* The complex of Vdac1 group (Vdac1, Vdac2, Vdac3, 110294695 [VDAC1]) + Ppif + Slc25a5/Slc25a4/Slc25a31 is linked to Calcium cation (relation type not given).
* Tnnc1/Tnnc2 is linked to Calcium cation (relation type not given).
* Cacna1c group (Cacna1c, Cacna1d, Cacna1f, Cacna1s) is linked to Calcium cation (relation type not given).
* Cacna1c group activates Ryr1/Ryr2/Ryr3.
* Ryr1/Ryr2/Ryr3 is linked to Calcium cation (relation type not given).
* Cacna1a/Cacna1b/Cacna1e is linked to Calcium cation (relation type not given).
* Cacna1g/Cacna1h/Cacna1i is linked to Calcium cation (relation type not given).
* Chrna7 group (Chrna7, Grin1, Grin2a, Grin2b, Grin2c, Grin2d, Grin3a, Grin3b, P2rx1, P2rx2, P2rx3, P2rx4, P2rx5, P2rx6, P2rx7) is linked to Calcium cation (relation type not given).
* Hrc binds 110303552 [TRDN].
* Hrc binds Atp2a2/Atp2a3/Atp2a1.
* Phkg1 group (Phkg1, Phkg2, Phka1, Phka2, Phkb) binds Calml3 group (Calml3, Calm1, Calml4, Calm3, Calm2, 110286675 [CALM], 110308601 [CALM], 110286582 [CALM], 110294847 [CALM]).
* Calml3 group activates Mylk4 group (Mylk4, Mylk2, Mylk3, Mylk), Pde1b/Pde1a/Pde1c and Adcy1/Adcy3/Adcy8.
* Calml3 group is linked to Calcium cation (relation type not given).
* Calml3 group binds Nos1/Nos2/Nos3.
* Ppp3cb group (Ppp3cb, Ppp3cc, Ppp3ca, Ppp3r1, Ppp3r2) binds Calml3 group.
* Ppp3cb group activates Nfatc1 group (Nfatc1, Nfatc2, Nfatc3, Nfatc4) and Tfeb by dephosphorylation.
* Camk1g group (Camk1g, Camk1, Camk2g, Camk2b, Camk2d, Camk2a, Camk4) binds Calml3 group.
* Egf group (Egf, Tgfa, Pdgfa, Pdgfb, Pdgfc, Pdgfd, Fgf1, Fgf2, Fgf20, Fgf5, Fgf8, Fgf16, Fgf18, Fgf17, Fgf22, Fgf9, Fgf7, Fgf6, Fgf4, Fgf3, Fgf10, Fgf19, Fgf21, Fgf23, Vegfa, Vegfb, Vegfd, Vegfc, Ngf, Hgf, Mst1, Gdnf) activates Egfr group (Egfr, Erbb2, Erbb3, Erbb4, Pdgfra, Pdgfrb, Fgfr1, Fgfr2, Fgfr3, Fgfr4, Flt1, Flt4, Kdr, Ntrk1, Ntrk2, Ntrk3, Met, Mst1r, Ret).
* Egfr group activates Plcg1/Plcg2.
* Plcg1/Plcg2 is linked to Itpr1/Itpr2/Itpr3 via D-myo-Inositol 1,4,5-trisphosphate.
* Plcg1/Plcg2 is linked to Prkca/Prkcb/Prkcg via Diacylglycerol.
* F2r group (F2r, Bdkrb1, Bdkrb2, Chrm1, Chrm2, Chrm3, Adra1a, Adra1b, Adra1d, Hrh1, Htr2c, Htr2b, Htr2a, Agtr1, Grpr, Cckar, Cckbr, Cxcr4, Ednra, Ednrb, Ntsr1, Tacr1, Tacr2, Tacr3, Avpr1a, Avpr1b, Oxtr, Lhcgr, Ptger1, Ptger3, Ptgfr, Tbxa2r, Ptafr, Trhr, Ltb4r2, Cysltr1, Cysltr2, Grm1, Grm5, 110307911 [AGTR1], 110300777 [TRHR]) activates Gna11 group (Gna11, Gna14, Gna15, 110285306 [GNAQ]).
* Gna11 group activates Plcb3 group (Plcb3, Plcb4, Plcb2, Plcb1).
* Plcb3 group is linked to Itpr1/Itpr2/Itpr3 via D-myo-Inositol 1,4,5-trisphosphate.
* Plcb3 group is linked to Prkca/Prkcb/Prkcg via Diacylglycerol.
* Plce1 is linked to Itpr1/Itpr2/Itpr3 via D-myo-Inositol 1,4,5-trisphosphate.
* Plce1 is linked to Prkca/Prkcb/Prkcg via Diacylglycerol.
* Plce1 is linked to 3',5'-Cyclic AMP (relation type not given).
* Plcz1 is linked to Itpr1/Itpr2/Itpr3 via D-myo-Inositol 1,4,5-trisphosphate.
* Plcz1 is linked to Prkca/Prkcb/Prkcg via Diacylglycerol.
* Casq1/Casq2 binds the complex of 110303552 [TRDN] + Asph + Ryr1/Ryr2/Ryr3.
* Ptk2b is linked to Calcium cation (relation type not given).
* Cd38 is linked to Ryr1/Ryr2/Ryr3 via Cyclic ADP-ribose.
* Cd38 is linked to ATP and NADH (relation type not given).
* Cd38 is linked to Tpcn1/Tpcn2 via Nicotinic acid adenine dinucleotide phosphate.
* Tpcn1/Tpcn2 is linked to Calcium cation (relation type not given).
* Sphk2/Sphk1 is linked to Sphingosine 1-phosphate (relation type not given).
* 1-Phosphatidyl-1D-myo-inositol 3,5-bisphosphate is linked to Tpcn1/Tpcn2 and Mcoln1/Mcoln2/Mcoln3 (relation type not given).
* Mcoln1/Mcoln2/Mcoln3 is linked to Calcium cation (relation type not given).
* Itpka/Itpkc/Itpkb is linked to Calcium cation (relation type not given).

Genes
* Slc8a2 (110297788): sodium/calcium exchanger 2 isoform X1 [K05849]
* Slc8a1 (110312337): sodium/calcium exchanger 1 isoform X1 [K05849]
* Slc8a3 (110306723): sodium/calcium exchanger 3 isoform X1 [K05849]
* Atp2b2 (110295976): plasma membrane calcium-transporting ATPase 2 isoform X1 [K05850; EC 7.2.2.10]
* Atp2b3 (110286561): plasma membrane calcium-transporting ATPase 3 isoform X3 [K05850; EC 7.2.2.10]
* Atp2b4 (110299202): plasma membrane calcium-transporting ATPase 4 isoform X1 [K05850; EC 7.2.2.10]
* Atp2b1 (110302903): plasma membrane calcium-transporting ATPase 1 isoform X1 [K05850; EC 7.2.2.10]
* Chrm1 (110285542): muscarinic acetylcholine receptor M1 [K04129]
* Chrm3 (110308311): muscarinic acetylcholine receptor M3 [K04131]
* Chrm5 (110289866): muscarinic acetylcholine receptor M5 [K04133]
* Adora2a (110303741): adenosine receptor A2a [K04266]
* Adora2b (110305306): adenosine receptor A2b [K04267]
* Adrb1 (110285631): beta-1 adrenergic receptor [K04141]
* Adrb2 (110285060): beta-2 adrenergic receptor [K04142]
* Adrb3 (110300707): beta-3 adrenergic receptor [K04143]
* Drd1 (110308359): D(1A) dopamine receptor [K04144]
* Drd5 (110295343): D(1B) dopamine receptor [K05840]
* Hrh2 (110308572): histamine H2 receptor [K04150]
* Htr4 (110284712): 5-hydroxytryptamine receptor 4 isoform X2 [K04160]
* 110301108: 5-hydroxytryptamine receptor 5B [K04161]
* Htr5a (110295389): 5-hydroxytryptamine receptor 5A [K04161]
* Htr6 (110293622): 5-hydroxytryptamine receptor 6 [K04162]
* Htr7 (110285717): 5-hydroxytryptamine receptor 7 isoform X1 [K04163]
* Gnas (110308282): guanine nucleotide-binding protein G(s) subunit alpha isoforms XLas isoform X1 [K04632]
* 110308334: neuroendocrine secretory protein 55 [K04632]
* Gnal (110284817): guanine nucleotide-binding protein G(olf) subunit alpha isoform X1 [K04633]
* Adcy1 (110305998): adenylate cyclase type 1 [K08041; EC 4.6.1.1]
* Adcy2 (110307661): adenylate cyclase type 2 [K08042; EC 4.6.1.1]
* Adcy3 (110306494): adenylate cyclase type 3 isoform X2 [K08043; EC 4.6.1.1]
* Adcy4 (110309267): adenylate cyclase type 4 [K08044; EC 4.6.1.1]
* Adcy7 (110299719): adenylate cyclase type 7 isoform X1 [K08047; EC 4.6.1.1]
* Adcy8 (110310371): adenylate cyclase type 8 isoform X1 [K08048; EC 4.6.1.1]
* Adcy9 (110311555): adenylate cyclase type 9 isoform X2 [K08049; EC 4.6.1.1]
* Prkacb (110290795): cAMP-dependent protein kinase catalytic subunit beta isoform X2 [K04345; EC 2.7.11.11]
* Prkaca (110300173): cAMP-dependent protein kinase catalytic subunit alpha isoform X1 [K04345; EC 2.7.11.11]
* Pln (110303164): cardiac phospholamban [K05852]
* Sln (110302592): sarcolipin [K22642]
* Mrln (110302807): myoregulin isoform X2 [K22643]
* Arln (110291667): uncharacterized protein C4orf3 homolog [K26467]
* 110287928: uncharacterized protein C4orf3 homolog [K26467]
* 110312321: uncharacterized protein C4orf3 homolog [K26467]
* Erln (110306224): small integral membrane protein 6 [K26468]
* Atp2a2 (110295033): sarcoplasmic/endoplasmic reticulum calcium ATPase 2 [K05853; EC 7.2.2.10]
* Atp2a3 (110304358): sarcoplasmic/endoplasmic reticulum calcium ATPase 3 isoform X2 [K05853; EC 7.2.2.10]
* Atp2a1 (110299270): sarcoplasmic/endoplasmic reticulum calcium ATPase 1 isoform X1 [K05853; EC 7.2.2.10]
* Hrc (110299370): sarcoplasmic reticulum histidine-rich calcium-binding protein [K23450]
* Stim1 (110297633): stromal interaction molecule 1 isoform X1 [K16059]
* Stim2 (110294525): stromal interaction molecule 2 [K18196]
* Orai1 (110294733): calcium release-activated calcium channel protein 1 [K16056]
* Orai2 (110294966): protein orai-2 [K16057]
* Orai3 (110297805): protein orai-3 [K16058]
* Cacna1c (110295755): voltage-dependent calcium channel L type alpha-1C [K04850]
* Cacna1d (110309492): voltage-dependent L-type calcium channel subunit alpha-1D isoform X1 [K04851]
* Cacna1f (110286673): voltage-dependent L-type calcium channel subunit alpha-1F [K04853]
* Cacna1s (110296075): voltage-dependent L-type calcium channel subunit alpha-1S [K04857]
* Cacna1a (110299941): voltage-dependent P/Q-type calcium channel subunit alpha-1A isoform X1 [K04344]
* Cacna1b (110289304): voltage-dependent N-type calcium channel subunit alpha-1B isoform X5 [K04849]
* Cacna1e (110292269): voltage-dependent R-type calcium channel subunit alpha-1E isoform X8 [K04852]
* Cacna1g (110304549): voltage-dependent T-type calcium channel subunit alpha-1G [K04854]
* Cacna1h (110284204): voltage-dependent T-type calcium channel subunit alpha-1H isoform X2 [K04855]
* Cacna1i (110310116): voltage-dependent T-type calcium channel subunit alpha-1I isoform X3 [K04856]
* Chrna7 (110298419): neuronal acetylcholine receptor subunit alpha-7 isoform X1 [K04809]
* Grin1 (110285719): glutamate receptor ionotropic, NMDA 1 isoform X1 [K05208]
* Grin2a (110311574): glutamate receptor ionotropic, NMDA 2A [K05209]
* Grin2b (110296148): glutamate receptor ionotropic, NMDA 2B [K05210]
* Grin2c (110305122): glutamate receptor ionotropic, NMDA 2C [K05211]
* Grin2d (110298186): glutamate receptor ionotropic, NMDA 2D [K05212]
* Grin3a (110293036): glutamate receptor ionotropic, NMDA 3A isoform X1 [K05213]
* Grin3b (110303636): glutamate receptor ionotropic, NMDA 3B [K05214]
* P2rx1 (110304946): P2X purinoceptor 1 [K05215]
* P2rx2 (110294404): P2X purinoceptor 2 isoform X1 [K05216]
* P2rx3 (110311997): P2X purinoceptor 3 [K05217]
* P2rx4 (110294532): P2X purinoceptor 4 [K05218]
* P2rx5 (110304945): P2X purinoceptor 5 isoform X1 [K05219]
* P2rx6 (110311484): P2X purinoceptor 6 [K05221]
* P2rx7 (110294271): P2X purinoceptor 7 isoform X1 [K05220]
* Ryr1 (110299024): ryanodine receptor 1 [K04961]
* Ryr2 (110308440): ryanodine receptor 2 isoform X1 [K04962]
* Ryr3 (110290413): ryanodine receptor 3 isoform X2 [K04963]
* 110303552: triadin [K23449]
* Casq1 (110300403): calsequestrin-1 [K23468]
* Casq2 (110290919): calsequestrin-2 [K23445]
* Asph (110293480): aspartyl/asparaginyl beta-hydroxylase isoform X15 [K00476; EC 1.14.11.16]
* Cysltr1 (110287216): cysteinyl leukotriene receptor 1 isoform X1 [K04322]
* Cysltr2 (110309771): cysteinyl leukotriene receptor 2 [K04323]
* Chrm2 (110296617): muscarinic acetylcholine receptor M2 [K04130]
* Adra1a (110309684): alpha-1A adrenergic receptor isoform X1 [K04135]
* Adra1b (110305584): alpha-1B adrenergic receptor isoform X1 [K04136]
* Adra1d (110290039): alpha-1D adrenergic receptor [K04137]
* 110307911: type-1A angiotensin II receptor [K04166]
* Agtr1 (110291663): type-1 angiotensin II receptor [K04166]
* Ednra (110299998): endothelin-1 receptor isoform X1 [K04197]
* Ednrb (110309107): endothelin receptor type B [K04198]
* F2r (110308051): proteinase-activated receptor 1 [K03914]
* Grm1 (110303088): metabotropic glutamate receptor 1 isoform X1 [K04603]
* Grm5 (110298141): metabotropic glutamate receptor 5 isoform X1 [K04604]
* Grpr (110287261): gastrin-releasing peptide receptor [K04169]
* Hrh1 (110296677): histamine H1 receptor isoform X1 [K04149]
* Htr2c (110286873): 5-hydroxytryptamine receptor 2C [K04157]
* Htr2b (110297492): LOW QUALITY PROTEIN: 5-hydroxytryptamine receptor 2B [K04157]
* Htr2a (110309591): 5-hydroxytryptamine receptor 2A [K04157]
* Lhcgr (110283830): lutropin-choriogonadotropic hormone receptor isoform X1 [K04248]
* Ntsr1 (110290336): neurotensin receptor type 1 [K04211]
* Oxtr (110296925): oxytocin receptor [K04229]
* Avpr1a (110303254): vasopressin V1a receptor [K04226]
* Avpr1b (110304280): vasopressin V1b receptor [K04227]
* Ltb4r2 (110309570): leukotriene B4 receptor 2 [K04297]
* Ptafr (110293779): platelet-activating factor receptor [K04279]
* Ptger1 (110299710): prostaglandin E2 receptor EP1 subtype [K04258]
* Ptger3 (110291650): prostaglandin E2 receptor EP3 subtype isoform X1 [K04260]
* Ptgfr (110291326): prostaglandin F2-alpha receptor [K04262]
* Bdkrb1 (110307526): B1 bradykinin receptor [K03915]
* Bdkrb2 (110307378): B2 bradykinin receptor [K03916]
* Tacr1 (110296393): substance-P receptor [K04222]
* Tacr2 (110303752): substance-K receptor [K04223]
* Tacr3 (110291438): neuromedin-K receptor [K04224]
* Tbxa2r (110303580): thromboxane A2 receptor [K04264]
* 110300777: thyrotropin-releasing hormone receptor-like [K04282]
* Trhr (110310834): thyrotropin-releasing hormone receptor isoform X2 [K04282]
* Cckar (110295105): cholecystokinin receptor type A [K04194]
* Cckbr (110299007): gastrin/cholecystokinin type B receptor isoform X2 [K04195]
* Cxcr4 (110299256): C-X-C chemokine receptor type 4 isoform X1 [K04189]
* 110285306: guanine nucleotide-binding protein G(q) subunit alpha isoform X1 [K04634]
* Gna11 (110303103): guanine nucleotide-binding protein subunit alpha-11 [K04635]
* Gna14 (110285572): guanine nucleotide-binding protein subunit alpha-14 isoform X1 [K04636]
* Gna15 (110303522): guanine nucleotide-binding protein subunit alpha-15 [K04637]
* Egf (110291005): pro-epidermal growth factor isoform X1 [K04357]
* Tgfa (110295684): protransforming growth factor alpha [K08774]
* Pdgfa (110294651): platelet-derived growth factor subunit A isoform X1 [K04359]
* Pdgfb (110310626): platelet-derived growth factor subunit B isoform X1 [K17386]
* Pdgfc (110290924): platelet-derived growth factor C [K05450]
* Pdgfd (110301590): platelet-derived growth factor D isoform X2 [K05450]
* Fgf1 (110284837): fibroblast growth factor 1 isoform X1 [K18496]
* Fgf2 (110291557): fibroblast growth factor 2 [K18497]
* Fgf20 (110300580): fibroblast growth factor 20 [K04358]
* Fgf5 (110295342): fibroblast growth factor 5 isoform X1 [K04358]
* Fgf8 (110285629): fibroblast growth factor 8 isoform X1 [K04358]
* Fgf16 (110287226): fibroblast growth factor 16 [K04358]
* Fgf18 (110305760): fibroblast growth factor 18 [K04358]
* Fgf17 (110308847): fibroblast growth factor 17 isoform X1 [K04358]
* Fgf22 (110303818): fibroblast growth factor 22 isoform X1 [K04358]
* Fgf9 (110309422): fibroblast growth factor 9 [K04358]
* Fgf7 (110289950): fibroblast growth factor 7 [K04358]
* Fgf6 (110296943): fibroblast growth factor 6 [K04358]
* Fgf4 (110299316): fibroblast growth factor 4 [K04358]
* Fgf3 (110299386): fibroblast growth factor 3 [K04358]
* Fgf10 (110308330): fibroblast growth factor 10 [K04358]
* Fgf19 (110299450): fibroblast growth factor 19 [K22603]
* Fgf21 (110299358): fibroblast growth factor 21 [K22429]
* Fgf23 (110297028): fibroblast growth factor 23 [K22428]
* Vegfa (110284402): vascular endothelial growth factor A isoform X1 [K05448]
* Vegfb (110285510): vascular endothelial growth factor B isoform X1 [K16858]
* Vegfd (110287326): vascular endothelial growth factor D [K05449]
* Vegfc (110300171): vascular endothelial growth factor C [K05449]
* Ngf (110291584): beta-nerve growth factor [K02582]
* Hgf (110294216): hepatocyte growth factor isoform X1 [K05460]
* Mst1 (110301128): LOW QUALITY PROTEIN: hepatocyte growth factor-like protein [K23441]
* Gdnf (110310770): glial cell line-derived neurotrophic factor isoform X1 [K05452]
* Egfr (110304228): epidermal growth factor receptor isoform X1 [K04361; EC 2.7.10.1]
* Erbb2 (110304771): receptor tyrosine-protein kinase erbB-2 [K05083; EC 2.7.10.1]
* Erbb3 (110302668): receptor tyrosine-protein kinase erbB-3 isoform X1 [K05084; EC 2.7.10.1]
* Erbb4 (110312376): receptor tyrosine-protein kinase erbB-4 isoform X1 [K05085; EC 2.7.10.1]
* Pdgfra (110295292): platelet-derived growth factor receptor alpha [K04363; EC 2.7.10.1]
* Pdgfrb (110284880): platelet-derived growth factor receptor beta isoform X2 [K05089; EC 2.7.10.1]
* Fgfr1 (110299550): fibroblast growth factor receptor 1 isoform X2 [K04362; EC 2.7.10.1]
* Fgfr2 (110299396): fibroblast growth factor receptor 2 isoform X1 [K05093; EC 2.7.10.1]
* Fgfr3 (110293909): fibroblast growth factor receptor 3 isoform X8 [K05094; EC 2.7.10.1]
* Fgfr4 (110307648): fibroblast growth factor receptor 4 isoform X1 [K05095; EC 2.7.10.1]
* Flt1 (110294038): vascular endothelial growth factor receptor 1 [K05096; EC 2.7.10.1]
* Flt4 (110304471): vascular endothelial growth factor receptor 3 [K05097; EC 2.7.10.1]
* Kdr (110294607): vascular endothelial growth factor receptor 2 [K05098; EC 2.7.10.1]
* Ntrk1 (110290875): high affinity nerve growth factor receptor isoform X1 [K03176; EC 2.7.10.1]
* Ntrk2 (110307883): BDNF/NT-3 growth factors receptor isoform X1 [K04360; EC 2.7.10.1]
* Ntrk3 (110297619): NT-3 growth factor receptor isoform X5 [K05101; EC 2.7.10.1]
* Met (110295947): hepatocyte growth factor receptor isoform X2 [K05099; EC 2.7.10.1]
* Mst1r (110301634): macrophage-stimulating protein receptor isoform X2 [K05100; EC 2.7.10.1]
* Ret (110295751): proto-oncogene tyrosine-protein kinase receptor Ret [K05126; EC 2.7.10.1]
* Plcd3 (110305200): 1-phosphatidylinositol 4,5-bisphosphate phosphodiesterase delta-3 isoform X1 [K05857; EC 3.1.4.11]
* Plcd1 (110301135): 1-phosphatidylinositol 4,5-bisphosphate phosphodiesterase delta-1 isoform X2 [K05857; EC 3.1.4.11]
* Plcd4 (110293847): 1-phosphatidylinositol 4,5-bisphosphate phosphodiesterase delta-4 isoform X1 [K05857; EC 3.1.4.11]
* Plcb3 (110285320): 1-phosphatidylinositol 4,5-bisphosphate phosphodiesterase beta-3 isoform X1 [K05858; EC 3.1.4.11]
* Plcb4 (110290514): 1-phosphatidylinositol 4,5-bisphosphate phosphodiesterase beta-4 isoform X1 [K05858; EC 3.1.4.11]
* Plcb2 (110286326): 1-phosphatidylinositol 4,5-bisphosphate phosphodiesterase beta-2 [K05858; EC 3.1.4.11]
* Plcb1 (110308867): 1-phosphatidylinositol 4,5-bisphosphate phosphodiesterase beta-1 isoform X2 [K05858; EC 3.1.4.11]
* Plcg1 (110290454): 1-phosphatidylinositol 4,5-bisphosphate phosphodiesterase gamma-1 [K01116; EC 3.1.4.11]
* Plcg2 (110300336): 1-phosphatidylinositol 4,5-bisphosphate phosphodiesterase gamma-2 isoform X1 [K05859; EC 3.1.4.11]
* Plce1 (110285551): 1-phosphatidylinositol 4,5-bisphosphate phosphodiesterase epsilon-1 isoform X5 [K05860; EC 3.1.4.11]
* Plcz1 (110296889): 1-phosphatidylinositol 4,5-bisphosphate phosphodiesterase zeta-1 isoform X1 [K05861; EC 3.1.4.11]
* Itpr1 (110296867): inositol 1,4,5-trisphosphate receptor type 1 isoform X1 [K04958]
* Itpr2 (110295833): inositol 1,4,5-trisphosphate receptor type 2 [K04959]
* Itpr3 (110312193): inositol 1,4,5-trisphosphate receptor type 3 [K04960]
* Cd38 (110294426): ADP-ribosyl cyclase/cyclic ADP-ribose hydrolase 1 [K01242; EC 3.2.2.6, 2.4.99.20]
* Tpcn1 (110294094): two pore calcium channel protein 1 isoform X1 [K16896]
* Tpcn2 (110298277): two pore calcium channel protein 2 [K14077]
* Mcoln1 (110299770): mucolipin-1 [K04992]
* Mcoln2 (110291215): mucolipin-2 isoform X1 [K04993]
* Mcoln3 (110291344): mucolipin-3 isoform X2 [K04994]
* Sphk2 (110297874): sphingosine kinase 2 [K04718; EC 2.7.1.91]
* Sphk1 (110305526): sphingosine kinase 1 isoform X1 [K04718; EC 2.7.1.91]
* Mcu (110302688): calcium uniporter protein, mitochondrial [K20858]
* 110294695: LOW QUALITY PROTEIN: voltage-dependent anion-selective channel protein 1-like [K05862]
* Vdac1 (110304481): voltage-dependent anion-selective channel protein 1 [K05862]
* Vdac2 (110309560): voltage-dependent anion-selective channel protein 2 [K15040]
* Vdac3 (110300156): voltage-dependent anion-selective channel protein 3 [K15041]
* Slc25a5 (110286753): ADP/ATP translocase 2 [K05863]
* Slc25a4 (110300115): ADP/ATP translocase 1 [K05863]
* Slc25a31 (110291352): ADP/ATP translocase 4 [K05863]
* Ppif (110309240): peptidyl-prolyl cis-trans isomerase F, mitochondrial [K09565; EC 5.2.1.8]
* Tnnc1 (110309752): troponin C, slow skeletal and cardiac muscles [K05865]
* Tnnc2 (110289862): troponin C, skeletal muscle [K12042]
* 110286675: calmodulin-alpha-like [K02183]
* Calml3 (110308577): calmodulin-like protein 3 [K02183]
* 110308601: calmodulin-4 [K02183]
* 110286582: calmodulin [K02183]
* Calm1 (110306434): calmodulin-1 [K02183]
* Calml4 (110302040): calmodulin-like protein 4 isoform X2 [K02183]
* Calm3 (110297869): calmodulin-3 [K02183]
* 110294847: calmodulin-like [K02183]
* Calm2 (110312637): calmodulin-2 [K02183]
* Phkg1 (110294811): phosphorylase b kinase gamma catalytic chain, skeletal muscle/heart isoform isoform X1 [K00871; EC 2.7.11.19]
* Phkg2 (110298655): phosphorylase b kinase gamma catalytic chain, liver/testis isoform isoform X1 [K00871; EC 2.7.11.19]
* Phka1 (110286481): phosphorylase b kinase regulatory subunit alpha, skeletal muscle isoform isoform X1 [K07190]
* Phka2 (110286645): phosphorylase b kinase regulatory subunit alpha, liver isoform isoform X1 [K07190]
* Phkb (110299875): phosphorylase b kinase regulatory subunit beta isoform X2 [K07190]
* Mylk4 (110308670): myosin light chain kinase, smooth muscle isoform X1 [K00907; EC 2.7.11.18]
* Mylk2 (110290127): myosin light chain kinase 2, skeletal/cardiac muscle isoform X1 [K00907; EC 2.7.11.18]
* Mylk3 (110300419): myosin light chain kinase 3 isoform X1 [K00907; EC 2.7.11.18]
* Mylk (110311174): myosin light chain kinase, smooth muscle [K00907; EC 2.7.11.18]
* Camk1g (110299437): calcium/calmodulin-dependent protein kinase type 1G [K08794; EC 2.7.11.17]
* Camk1 (110296113): calcium/calmodulin-dependent protein kinase type 1 [K08794; EC 2.7.11.17]
* Camk2g (110309790): calcium/calmodulin-dependent protein kinase type II subunit gamma isoform X5 [K04515; EC 2.7.11.17]
* Camk2b (110305925): calcium/calmodulin-dependent protein kinase type II subunit beta isoform X5 [K04515; EC 2.7.11.17]
* Camk2d (110290827): calcium/calmodulin-dependent protein kinase type II subunit delta isoform X3 [K04515; EC 2.7.11.17]
* Camk2a (110284502): calcium/calmodulin-dependent protein kinase type II subunit alpha isoform X1 [K04515; EC 2.7.11.17]
* Camk4 (110284636): calcium/calmodulin-dependent protein kinase type IV isoform X2 [K05869; EC 2.7.11.17]
* Ppp3cb (110309045): serine/threonine-protein phosphatase 2B catalytic subunit beta isoform isoform X1 [K04348; EC 3.1.3.16]
* Ppp3cc (110309273): serine/threonine-protein phosphatase 2B catalytic subunit gamma isoform isoform X1 [K04348; EC 3.1.3.16]
* Ppp3ca (110290686): serine/threonine-protein phosphatase 2B catalytic subunit alpha isoform isoform X2 [K04348; EC 3.1.3.16]
* Ppp3r1 (110304839): calcineurin subunit B type 1 [K06268]
* Ppp3r2 (110293037): calcineurin subunit B type 2 [K06268]
* Tfeb (110312421): transcription factor EB isoform X1 [K15590]
* Nfatc1 (110284760): nuclear factor of activated T-cells, cytoplasmic 1 isoform X2 [K04446]
* Nfatc2 (110308382): nuclear factor of activated T-cells, cytoplasmic 2 isoform X1 [K17332]
* Nfatc3 (110299723): nuclear factor of activated T-cells, cytoplasmic 3 isoform X1 [K17333]
* Nfatc4 (110309052): nuclear factor of activated T-cells, cytoplasmic 4 isoform X1 [K17334]
* Nos1 (110294416): nitric oxide synthase, brain isoform X2 [K13240; EC 1.14.13.39]
* Nos2 (110304621): nitric oxide synthase, inducible [K13241; EC 1.14.13.39]
* Nos3 (110293897): nitric oxide synthase, endothelial isoform X1 [K13242; EC 1.14.13.39]
* Pde1b (110310430): calcium/calmodulin-dependent 3',5'-cyclic nucleotide phosphodiesterase 1B isoform X1 [K13755; EC 3.1.4.17]
* Pde1a (110285248): calcium/calmodulin-dependent 3',5'-cyclic nucleotide phosphodiesterase 1A isoform X2 [K13755; EC 3.1.4.17]
* Pde1c (110295911): calcium/calmodulin-dependent 3',5'-cyclic nucleotide phosphodiesterase 1C isoform X4 [K13755; EC 3.1.4.17]
* Ptk2b (110308944): protein-tyrosine kinase 2-beta isoform X1 [K05871; EC 2.7.10.2]
* Itpka (110289752): inositol-trisphosphate 3-kinase A [K00911; EC 2.7.1.127]
* Itpkc (110298383): inositol-trisphosphate 3-kinase C [K00911; EC 2.7.1.127]
* Itpkb (110289811): inositol-trisphosphate 3-kinase B [K00911; EC 2.7.1.127]
* Prkca (110304357): protein kinase C alpha type [K02677; EC 2.7.11.13]
* Prkcb (110297826): protein kinase C beta type isoform X1 [K19662; EC 2.7.11.13]
* Prkcg (110297763): protein kinase C gamma type [K19663; EC 2.7.11.13]

Compounds on the reference map, across all species
ATP; NADH; Calcium cation; Diacylglycerol; 3',5'-Cyclic AMP; D-myo-Inositol 1,4,5-trisphosphate; Sodium cation; Sphingosine 1-phosphate; 1-Phosphatidyl-1D-myo-inositol 3,5-bisphosphate; Cyclic ADP-ribose; Nicotinic acid adenine dinucleotide phosphate

Related pathways
* MAPK signaling pathway; Phosphatidylinositol signaling system; Apoptosis; Long-term potentiation; Long-term depression
